A KEGG organism pathway
Organism: Demequina sp. TMPB413 (Prokaryotes > Bacteria > Actinomycetota > Demequina)
The steps and any description are KEGG's general ones. This genome's genes are matched to them by orthology.

Reaction sequence 1
1) UMP <=> UDP. ATP + UMP <=> ADP + UDP (R00158, EC 2.7.4.22). Catalysed by uridylate kinase: pyrH (LGT36_006895).
2) UDP <=> UTP. ATP + UDP <=> ADP + UTP (R00156, EC 2.7.4.6). Catalysed by nucleoside-diphosphate kinase: ndk (LGT36_007100).
3) UTP => CTP. ATP + UTP + Ammonia <=> ADP + Orthophosphate + CTP (R00571, EC 6.3.4.2). Catalysed by CTP synthase: LGT36_005770. Alternatively: ATP + UTP + L-Glutamine + H2O <=> ADP + Orthophosphate + CTP + L-Glutamate (R00573, EC 6.3.4.2). Catalysed by CTP synthase: LGT36_005770.
4) CTP <=> CDP. ATP + CDP <=> ADP + CTP (R00570, EC 2.7.4.6). Catalysed by nucleoside-diphosphate kinase: ndk.

Reaction sequence 2
1) ADP => dADP. dADP + Thioredoxin disulfide + H2O <=> Thioredoxin + ADP (R02017, EC 1.17.4.1). Catalysed by ribonucleoside-diphosphate reductase alpha chain: LGT36_013455; ribonucleoside-diphosphate reductase beta chain: LGT36_013460.
2) dADP => dATP. ATP + dADP <=> ADP + dATP (R01137, EC 2.7.4.6). Catalysed by nucleoside-diphosphate kinase: ndk.
3) New starting compound: GDP => dGDP. dGDP + Thioredoxin disulfide + H2O <=> GDP + Thioredoxin (R02019, EC 1.17.4.1). Catalysed by ribonucleoside-diphosphate reductase alpha chain: LGT36_013455; ribonucleoside-diphosphate reductase beta chain: LGT36_013460.
4) dGDP => dGTP. ATP + dGDP <=> ADP + dGTP (R01857, EC 2.7.4.6). Catalysed by nucleoside-diphosphate kinase: ndk.
5) New starting compound: CDP => dCDP. dCDP + Thioredoxin disulfide + H2O <=> Thioredoxin + CDP (R02024, EC 1.17.4.1). Catalysed by ribonucleoside-diphosphate reductase alpha chain: LGT36_013455; ribonucleoside-diphosphate reductase beta chain: LGT36_013460.
6) dCDP <=> dCTP. ATP + dCDP <=> ADP + dCTP (R02326, EC 2.7.4.6). Catalysed by nucleoside-diphosphate kinase: ndk.
7) New starting compound: UDP => dUDP. dUDP + Thioredoxin disulfide + H2O <=> Thioredoxin + UDP (R02018, EC 1.17.4.1). Catalysed by ribonucleoside-diphosphate reductase alpha chain: LGT36_013455; ribonucleoside-diphosphate reductase beta chain: LGT36_013460.
8) dUDP <=> dUTP. ATP + dUDP <=> ADP + dUTP (R02331, EC 2.7.4.6). Catalysed by nucleoside-diphosphate kinase: ndk.

Reaction sequence 3
1) L-Glutamine => Carbamoyl phosphate. 2 ATP + L-Glutamine + HCO3- + H2O <=> 2 ADP + Orthophosphate + L-Glutamate + Carbamoyl phosphate (R00575, EC 6.3.5.5). Catalysed by carbamoyl-phosphate synthase large subunit: carB (LGT36_004830); carbamoyl-phosphate synthase small subunit: carA (LGT36_004825).
2) Carbamoyl phosphate => N-Carbamoyl-L-aspartate. Carbamoyl phosphate + L-Aspartate <=> Orthophosphate + N-Carbamoyl-L-aspartate (R01397, EC 2.1.3.2). Catalysed by aspartate carbamoyltransferase catalytic subunit: LGT36_004815.
3) N-Carbamoyl-L-aspartate <=> (S)-Dihydroorotate. (S)-Dihydroorotate + H2O <=> N-Carbamoyl-L-aspartate (R01993, EC 3.5.2.3). Catalysed by dihydroorotase: LGT36_004820.
4) (S)-Dihydroorotate <=> Orotate. (S)-Dihydroorotate + Quinone <=> Orotate + Hydroquinone (R01868, EC 1.3.5.2). Catalysed by dihydroorotate dehydrogenase: LGT36_004170.
5) Orotate + 5-Phospho-alpha-D-ribose 1-diphosphate <=> Orotidine 5'-phosphate. Orotidine 5'-phosphate + Diphosphate <=> Orotate + 5-Phospho-alpha-D-ribose 1-diphosphate (R01870, EC 2.4.2.10). Catalysed by orotate phosphoribosyltransferase: pyrE (LGT36_010570).
6) Orotidine 5'-phosphate => UMP. Orotidine 5'-phosphate <=> UMP + CO2 (R00965, EC 4.1.1.23). Catalysed by orotidine-5'-phosphate decarboxylase: pyrF (LGT36_004835).

Reaction sequence 4 (genes listed for only part of it)
1) UDP => dUDP. Reaction R02018 (LGT36_013455, LGT36_013460), as in step 7 of reaction sequence 2.
2) dUDP <=> dUTP. Reaction R02331 (ndk), as in step 8 of reaction sequence 2.
3) dUTP => dUMP. dUTP + H2O <=> dUMP + Diphosphate (R02100, EC 3.6.1.23). Catalysed by dUTP diphosphatase: dut (LGT36_004425).
4) dUMP => dTMP. dUMP + 5,10-Methylenetetrahydrofolate <=> Dihydrofolate + dTMP (R02101, EC 2.1.1.45). Catalysed by thymidylate synthase: LGT36_006700.
5) dTMP => dTDP. Reaction R02094. No gene is listed for this step.
6) dTDP <=> dTTP. ATP + dTDP <=> ADP + dTTP (R02093, EC 2.7.4.6). Catalysed by nucleoside-diphosphate kinase: ndk.

Further reactions
* Uracil => UMP. UMP + Diphosphate <=> Uracil + 5-Phospho-alpha-D-ribose 1-diphosphate (R00966, EC 2.4.2.9). Catalysed by uracil phosphoribosyltransferase: upp (LGT36_013445); pyrimidine operon attenuation protein / uracil phosphoribosyltransferase: pyrR (LGT36_004810).
* UMP => Uridine. UMP + H2O <=> Uridine + Orthophosphate (R00963, EC 3.1.3.5). Catalysed by 5'-nucleotidase: LGT36_011380; 5'/3'-nucleotidase: LGT36_009980.
* dUMP => Deoxyuridine. dUMP + H2O <=> Deoxyuridine + Orthophosphate (R02102, EC 3.1.3.5). Catalysed by 5'-nucleotidase: LGT36_011380; 5'/3'-nucleotidase: LGT36_009980.
* Deoxyuridine => dUMP. ATP + Deoxyuridine <=> ADP + dUMP (R02099, EC 2.7.1.21). Catalysed by thymidine kinase: LGT36_001370.
* Deoxyuridine <=> Uracil. Deoxyuridine + Orthophosphate <=> Uracil + 2-Deoxy-D-ribose 1-phosphate (R02484, EC 2.4.2.4). Catalysed by thymidine phosphorylase: LGT36_008275.
* dTMP => Thymidine. dTMP + H2O <=> Thymidine + Orthophosphate (R01569, EC 3.1.3.5). Catalysed by 5'-nucleotidase: LGT36_011380; 5'/3'-nucleotidase: LGT36_009980.
* Thymidine => dTMP. ATP + Thymidine <=> ADP + dTMP (R01567, EC 2.7.1.21). Catalysed by thymidine kinase: LGT36_001370.
* Thymidine <=> Thymine + 2-Deoxy-D-ribose 1-phosphate. Thymidine + Orthophosphate <=> Thymine + 2-Deoxy-D-ribose 1-phosphate (R01570, EC 2.4.2.4). Catalysed by thymidine phosphorylase: LGT36_008275.
* dTTP => dTMP. dTTP + H2O <=> dTMP + Diphosphate (R11323, EC 3.6.1.-). Catalysed by nucleoside triphosphate pyrophosphatase: LGT36_008175.
* UTP => UMP. UTP + H2O <=> UMP + Diphosphate (R00662, EC 3.6.1.-). Catalysed by nucleoside triphosphate pyrophosphatase: LGT36_008175.
* UTP => dUTP. UTP + Formate <=> dUTP + CO2 + H2O (R11635, EC 1.1.98.6). Catalysed by ribonucleoside-triphosphate reductase (formate): nrdD (LGT36_005100), LGT36_009645.
* CTP => CMP. CTP + H2O <=> CMP + Diphosphate (R00515, EC 3.6.1.-). Catalysed by nucleoside triphosphate pyrophosphatase: LGT36_008175.
* CMP => Cytidine. CMP + H2O <=> Cytidine + Orthophosphate (R00511, EC 3.1.3.5). Catalysed by 5'-nucleotidase: LGT36_011380; 5'/3'-nucleotidase: LGT36_009980.
* CMP <=> CDP. ATP + CMP <=> ADP + CDP (R00512, EC 2.7.4.25). Catalysed by CMP/dCMP kinase: cmk (LGT36_005205).
* dCTP => dCMP. dCTP + H2O <=> dCMP + Diphosphate (R01668, EC 3.6.1.12). Catalysed by dCTP diphosphatase: LGT36_012795.
* dCMP => Deoxycytidine. dCMP + H2O <=> Deoxycytidine + Orthophosphate (R01664, EC 3.1.3.5). Catalysed by 5'-nucleotidase: LGT36_011380; 5'/3'-nucleotidase: LGT36_009980.
* dCMP <=> dCDP. ATP + dCMP <=> ADP + dCDP (R01665, EC 2.7.4.25). Catalysed by CMP/dCMP kinase: cmk.
* 2'-Deoxy-5-hydroxymethylcytidine-5'-diphosphate => 2'-Deoxy-5-hydroxymethylcytidine-5'-triphosphate. 2'-Deoxy-5-hydroxymethylcytidine-5'-diphosphate + ATP <=> 2'-Deoxy-5-hydroxymethylcytidine-5'-triphosphate + ADP (R00139, EC 2.7.4.6). Catalysed by nucleoside-diphosphate kinase: ndk.
* Deoxycytidine => Deoxyuridine. Deoxycytidine + H2O <=> Deoxyuridine + Ammonia (R02485, EC 3.5.4.5). Catalysed by cytidine deaminase: LGT36_008280.
* dCTP => dUTP. dCTP + H2O <=> dUTP + Ammonia (R02325, EC 3.5.4.13). Catalysed by dCTP deaminase: dcd (LGT36_013725).
* Cytidine => Uridine. Cytidine + H2O <=> Uridine + Ammonia (R01878, EC 3.5.4.5). Catalysed by cytidine deaminase: LGT36_008280.
* CTP => dCTP. CTP + Formate <=> dCTP + CO2 + H2O (R11636, EC 1.1.98.6). Catalysed by ribonucleoside-triphosphate reductase (formate): nrdD, LGT36_009645.
* 3'-UMP => Uridine. 3'-UMP + H2O <=> Uridine + Orthophosphate (R01877, EC 3.1.3.6). Catalysed by 5'/3'-nucleotidase: LGT36_009980.
* 3'-CMP => Cytidine. 3'-CMP + H2O <=> Cytidine + Orthophosphate (R02370, EC 3.1.3.6). Catalysed by 5'/3'-nucleotidase: LGT36_009980.

Name of this pathway: Pyrimidine metabolism - Demequina sp. TMPB413
KEGG pathway dem00240
Class: Metabolism > Nucleotide metabolism

Modules complete in this genome
* Pyrimidine ribonucleotide biosynthesis, UMP => UDP/UTP,CDP/CTP (M00052)
* Deoxyribonucleotide biosynthesis, ADP/GDP/CDP/UDP => dATP/dGTP/dCTP/dUTP (M00053)
